Glycerophospholipid metabolism in Bacillus licheniformis ERR2221106 (part 2 of 2)
Subsystem of AGORA2 Bacillus licheniformis ERR2221106, a genome-scale metabolic model of Bacillus licheniformis ERR2221106, version 2.01. It holds 179 reactions and 27 genes.

- 1-isotetradecanoyl-sn-glycerol 3-phosphate (12-methyl-tridecanoyl, iso-C14) + fa1coa,Iso-C14:0 CoA Isotetradecanoyl-CoA → CoA + H+ + 1,2-diisotetradecanoyl-sn-glycerol 3-phosphate (12-methyl-tridecanoyl, iso-C14) in the cytosol. isotetradecanoyl-1-acylglycerol-3-phosphate O-acyltransferase (EC 2.3.1.51), encoded by ERR2221106.contigs.RAST.CDS.1010.
- CTP + H+ + 1,2-diisotetradecanoyl-sn-glycerol 3-phosphate (12-methyl-tridecanoyl, iso-C14) → CDP-1,2-diisotetradecanoylglycerol (12-methyl-tridecanoyl, iso-C14) + Diphosphate in the cytosol. isotetradecanoyl-phosphatidate cytidylyltransferase (EC 2.7.7.41), encoded by ERR2221106.contigs.RAST.CDS.3320.
- CDP-1,2-diisotetradecanoylglycerol (12-methyl-tridecanoyl, iso-C14) + Glycerol 3-phosphate → CMP + H+ + Phosphatidylglycerophosphate (12-methyltridecanoyl, iso-C14) in the cytosol. isotetradecanoyl-CDPdiacylglycerolsn-glycerol-3-phosphate 3-phosphatidyltransferase (EC 2.7.8.5), encoded by ERR2221106.contigs.RAST.CDS.3279.
- CDP-1,2-diisotetradecanoylglycerol (12-methyl-tridecanoyl, iso-C14) + L-serine → CMP + H+ + Phosphatidylserine (12-methyl-tridecanoyl, iso-C14) in the cytosol. isotetradecanoyl-CDPdiacylglycerol-serine O-phosphatidyltransferase (EC 2.7.8.8), encoded by ERR2221106.contigs.RAST.CDS.1816.
- H+ + Phosphatidylserine (12-methyl-tridecanoyl, iso-C14) → CO2 + Phosphatidylethanolamine (12-methyl-tridecanoyl, iso-C14) in the cytosol. isotetradecanoyl-phosphatidylserine decarboxylase (EC 4.1.1.65), encoded by ERR2221106.contigs.RAST.CDS.1818.
- Glycerol 3-phosphate + H+ + fa3coa,Iso-C15:0 CoA Isopentadecanoyl-CoA → 1-isopentadecanoyl-sn-glycerol 3-phosphate (13-methyl-tetradecanoyl, iso-C15) + CoA in the cytosol. isopentadecanoyl-glycerol-3-phosphate O-acyltransferase (EC 2.3.1.15), encoded by ERR2221106.contigs.RAST.CDS.336 and ERR2221106.contigs.RAST.CDS.3385.
- 1-isopentadecanoyl-sn-glycerol 3-phosphate (13-methyl-tetradecanoyl, iso-C15) + fa3coa,Iso-C15:0 CoA Isopentadecanoyl-CoA → CoA + H+ + 1,2-diisopentadecanoyl-sn-glycerol 3-phosphate (13-methyl-tetradecanoyl, iso-C15) in the cytosol. isopentadecanoyl-1-acylglycerol-3-phosphate O-acyltransferase (EC 2.3.1.51), encoded by ERR2221106.contigs.RAST.CDS.1010.
- CTP + H+ + 1,2-diisopentadecanoyl-sn-glycerol 3-phosphate (13-methyl-tetradecanoyl, iso-C15) → CDP-1,2-diisopentadecanoylglycerol (13-methyl-tetradecanoyl, iso-C15) + Diphosphate in the cytosol. isopentadecanoyl-phosphatidate cytidylyltransferase (EC 2.7.7.41), encoded by ERR2221106.contigs.RAST.CDS.3320.
- CDP-1,2-diisopentadecanoylglycerol (13-methyl-tetradecanoyl, iso-C15) + Glycerol 3-phosphate → CMP + H+ + Phosphatidylglycerophosphate (13-methyltetradecanoyl, iso-C15) in the cytosol. isopentadecanoyl-CDPdiacylglycerolsn-glycerol-3-phosphate 3-phosphatidyltransferase (EC 2.7.8.5), encoded by ERR2221106.contigs.RAST.CDS.3279.
- CDP-1,2-diisopentadecanoylglycerol (13-methyl-tetradecanoyl, iso-C15) + L-serine → CMP + H+ + Phosphatidylserine (13-methyl-tetradecanoyl, iso-C15) in the cytosol. isopentadecanoyl-CDPdiacylglycerol-serine O-phosphatidyltransferase (EC 2.7.8.8), encoded by ERR2221106.contigs.RAST.CDS.1816.
- H+ + Phosphatidylserine (13-methyl-tetradecanoyl, iso-C15) → CO2 + Phosphatidylethanolamine (13-methyl-tetradecanoyl, iso-C15) in the cytosol. isopentadecanoyl-phosphatidylserine decarboxylase (EC 4.1.1.65), encoded by ERR2221106.contigs.RAST.CDS.1818.
- Glycerol 3-phosphate + H+ + fa6coa,Iso-C16:0 CoA Isohexadecanoyl-CoA → 1-isohexadecanoyl-sn-glycerol 3-phosphate (14-methyl-pentadecanoyl, iso-C16) + CoA in the cytosol. isohexadecanoyl-glycerol-3-phosphate O-acyltransferase (EC 2.3.1.15), encoded by ERR2221106.contigs.RAST.CDS.336 and ERR2221106.contigs.RAST.CDS.3385.
- 1-isohexadecanoyl-sn-glycerol 3-phosphate (14-methyl-pentadecanoyl, iso-C16) + fa6coa,Iso-C16:0 CoA Isohexadecanoyl-CoA → CoA + H+ + 1,2-diisohexadecanoyl-sn-glycerol 3-phosphate (14-methyl-pentadecanoyl, iso-C16) in the cytosol. isohexadecanoyl-1-acylglycerol-3-phosphate O-acyltransferase (EC 2.3.1.51), encoded by ERR2221106.contigs.RAST.CDS.1010.
- CTP + H+ + 1,2-diisohexadecanoyl-sn-glycerol 3-phosphate (14-methyl-pentadecanoyl, iso-C16) → CDP-1,2-diisohexadecanoylglycerol (14-methyl-pentadecanoyl, iso-C16) + Diphosphate in the cytosol. isohexadecanoyl-phosphatidate cytidylyltransferase (EC 2.7.7.41), encoded by ERR2221106.contigs.RAST.CDS.3320.
- CDP-1,2-diisohexadecanoylglycerol (14-methyl-pentadecanoyl, iso-C16) + Glycerol 3-phosphate → CMP + H+ + Phosphatidylglycerophosphate (14-methylpentadecanoyl, iso-C16) in the cytosol. isohexadecanoyl-CDPdiacylglycerolsn-glycerol-3-phosphate 3-phosphatidyltransferase (EC 2.7.8.5), encoded by ERR2221106.contigs.RAST.CDS.3279.
- CDP-1,2-diisohexadecanoylglycerol (14-methyl-pentadecanoyl, iso-C16) + L-serine → CMP + H+ + Phosphatidylserine (14-methyl-pentadecanoyl, iso-C16) in the cytosol. isohexadecanoyl-CDPdiacylglycerol-serine O-phosphatidyltransferase (EC 2.7.8.8), encoded by ERR2221106.contigs.RAST.CDS.1816.
- H+ + Phosphatidylserine (14-methyl-pentadecanoyl, iso-C16) → CO2 + Phosphatidylethanolamine (14-methyl-pentadecanoyl, iso-C16) in the cytosol. isohexadecanoyl-phosphatidylserine decarboxylase (EC 4.1.1.65), encoded by ERR2221106.contigs.RAST.CDS.1818.
- Glycerol 3-phosphate + fa11coa, Iso-C17:0 CoA Isoheptadecanoyl-CoA → 1-isoheptadecanoyl-sn-glycerol 3-phosphate (15-methyl-hexadecanoyl, iso-C17) + CoA in the cytosol. isoheptadecanoyl-glycerol-3-phosphate O-acyltransferase (EC 2.3.1.15), encoded by ERR2221106.contigs.RAST.CDS.336 and ERR2221106.contigs.RAST.CDS.3385.
- 1-isoheptadecanoyl-sn-glycerol 3-phosphate (15-methyl-hexadecanoyl, iso-C17) + fa11coa, Iso-C17:0 CoA Isoheptadecanoyl-CoA → CoA + 1,2-diisoheptadecanoyl-sn-glycerol 3-phosphate (15-methyl-hexadecanoyl, iso-C17) in the cytosol. isoheptadecanoyl-1-acylglycerol-3-phosphate O-acyltransferase (EC 2.3.1.51), encoded by ERR2221106.contigs.RAST.CDS.1010.
- CTP + H+ + 1,2-diisoheptadecanoyl-sn-glycerol 3-phosphate (15-methyl-hexadecanoyl, iso-C17) → CDP-1,2-diisoheptadecanoylglycerol (15-methyl-hexadecanoyl, iso-C17) + Diphosphate in the cytosol. isoheptadecanoyl-phosphatidate cytidylyltransferase (EC 2.7.7.41), encoded by ERR2221106.contigs.RAST.CDS.3320.
- CDP-1,2-diisoheptadecanoylglycerol (15-methyl-hexadecanoyl, iso-C17) + Glycerol 3-phosphate → CMP + H+ + Phosphatidylglycerophosphate (15-methyl-hexadecanoyl, iso-C17) in the cytosol. isoheptadecanoyl-CDPdiacylglycerolsn-glycerol-3-phosphate 3-phosphatidyltransferase (EC 2.7.8.5), encoded by ERR2221106.contigs.RAST.CDS.3279.
- H2O + Phosphatidylglycerophosphate (15-methyl-hexadecanoyl, iso-C17) → Phosphatidylglycerol (15-methyl-hexadecanoyl, iso-C17) + phosphate in the cytosol. isoheptadecanoyl-Phosphatidylglycerophosphate phosphohydrolase (EC 3.1.3.27), no gene assigned.
- CDP-1,2-diisoheptadecanoylglycerol (15-methyl-hexadecanoyl, iso-C17) + L-serine → CMP + H+ + Phosphatidylserine (15-methyl-hexadecanoyl, iso-C17) in the cytosol. isoheptadecanoyl-CDPdiacylglycerol-serine O-phosphatidyltransferase (EC 2.7.8.8), encoded by ERR2221106.contigs.RAST.CDS.1816.
- H+ + Phosphatidylserine (15-methyl-hexadecanoyl, iso-C17) → CO2 + Phosphatidylethanolamine (15-methyl-hexadecanoyl, iso-C17) in the cytosol. isoheptadecanoyl-phosphatidylserine decarboxylase (EC 4.1.1.65), encoded by ERR2221106.contigs.RAST.CDS.1818.
- CTP + Glycerol 3-phosphate + H+ → CDPglycerol + Diphosphate in the cytosol. glycerol-3-phosphate cytidylyltransferase (EC 2.7.7.39), encoded by ERR2221106.contigs.RAST.CDS.2255.
- Glycerol 3-phosphate + NAD+ ⇌ Dihydroxyacetone phosphate + H+ + NADH in the cytosol. Glycerol-3-Phosphate Dehydrogenase (NAD) (EC 1.1.1.94), encoded by ERR2221106.contigs.RAST.CDS.1399.
- Dihydroxyacetone phosphate + H2O → glycerone + phosphate in the cytosol. Alkaline Phosphatase (EC 3.1.3.1), encoded by ERR2221106.contigs.RAST.CDS.234.
- Glycerol 3-phosphate + NADP+ → Dihydroxyacetone phosphate + H+ + NADPH in the cytosol. glycerol-3-phosphate dehydrogenase (NADP) (EC 1.1.1.94), encoded by ERR2221106.contigs.RAST.CDS.1399.
- Glycerol 3-phosphate + Ubiquinone-8 → Dihydroxyacetone phosphate + Ubiquinol-8 in the cytosol. glycerol-3-phosphate dehydrogenase (ubiquinone-8) (EC 1.1.99.5), encoded by ERR2221106.contigs.RAST.CDS.982.
- Glycerol 3-phosphate + Menaquinone 8 → Dihydroxyacetone phosphate + Menaquinol 8 in the cytosol. glycerol-3-phosphate dehydrogenase (menaquinone-8) (EC 1.1.99.5), encoded by ERR2221106.contigs.RAST.CDS.982.
- 2-Demethylmenaquinone 8 + Glycerol 3-phosphate → 2-Demethylmenaquinol 8 + Dihydroxyacetone phosphate in the cytosol. glycerol-3-phosphate dehydrogenase (demethylmenaquinone-8) (EC 1.1.99.5), encoded by ERR2221106.contigs.RAST.CDS.982.
- FAD + Glycerol 3-phosphate → Dihydroxyacetone phosphate + FADH2 in the cytosol. glycerol 3 phosphate dehydrogenase FAD irreversible, encoded by ERR2221106.contigs.RAST.CDS.982.
- CDP-1,2-dioctadecanoylglycerol + L-serine → CMP + H+ + phosphatidylserine (dioctadecanoyl, n-C18:0) in the cytosol. Phosphatidylserine syntase (n-C18:0) (EC 2.7.8.8), encoded by ERR2221106.contigs.RAST.CDS.1816.
- H+ + phosphatidylserine (dioctadecanoyl, n-C18:0) → CO2 + phosphatidylethanolamine (dioctadecanoyl, n-C18:0) in the cytosol. Phosphatidylserine decarboxylase (n-C18:0) (EC 4.1.1.65), encoded by ERR2221106.contigs.RAST.CDS.1818.
- 1,2-Dianteisopentadecanoyl-sn-glycerol + UDPglucose ⇌ H+ + Monoglucosyl-1,2 dianteisopentadecanoylglycerol + UDP in the cytosol. anteisopentadecanoyl-UDP-glucosyltransferase (monoglucosyl), encoded by ERR2221106.contigs.RAST.CDS.1498 or ERR2221106.contigs.RAST.CDS.1769.
- Monoglucosyl-1,2 dianteisopentadecanoylglycerol + UDPglucose ⇌ Diglucosyl-1,2 dianteisopentadecanoylglycerol + H+ + UDP in the cytosol. anteisopentadecanoyl-UDP-glucosyltransferase (diglucosyl), encoded by ERR2221106.contigs.RAST.CDS.1769 or ERR2221106.contigs.RAST.CDS.1498.
- Acetyl-CoA + H2O + 2,3,4,5-Tetrahydrodipicolinate ⇌ N Acetyl L 2 amino 6 oxopimelate + CoA in the cytosol. apolipoprotein N acyl transferase (EC 2.3.1.-), encoded by ERR2221106.contigs.RAST.CDS.3564.
- ATP + CoA + Pimelate → AMP + Pimeloyl-CoA + Diphosphate in the cytosol. 6-carboxyhexanoate-CoA ligase (EC 6.2.1.14), encoded by ERR2221106.contigs.RAST.CDS.2404.
- 1,2-Diacyl-sn-glycerol (didodecanoyl, n-C12:0) + ATP → ADP + H+ + 1,2-didodecanoyl-sn-glycerol 3-phosphate in the cytosol. diacylglycerol kinase (n-C12:0) (EC 2.7.1.107), encoded by ERR2221106.contigs.RAST.CDS.3943.
- 1,2-Diacyl-sn-glycerol (ditetradecanoyl, n-C14:0) + ATP → ADP + H+ + 1,2-ditetradecanoyl-sn-glycerol 3-phosphate in the cytosol. diacylglycerol kinase (n-C14:0) (EC 2.7.1.107), encoded by ERR2221106.contigs.RAST.CDS.3943.
- 1,2-Diacyl-sn-glycerol (ditetradec-7-enoyl, n-C14:1) + ATP → ADP + H+ + 1,2-ditetradec-7-enoyl-sn-glycerol 3-phosphate in the cytosol. diacylglycerol kinase (n-C14:1) (EC 2.7.1.107), encoded by ERR2221106.contigs.RAST.CDS.3943.
- 1,2-Diacyl-sn-glycerol (dihexadecanoyl, n-C16:0) + ATP → ADP + H+ + 1,2-dihexadecanoyl-sn-glycerol 3-phosphate in the cytosol. diacylglycerol kinase (n-C16:0) (EC 2.7.1.107), encoded by ERR2221106.contigs.RAST.CDS.3943.
- 1,2-Diacyl-sn-glycerol (dihexadec-9-enoyl, n-C16:1) + ATP → ADP + H+ + 1,2-dihexadec-9-enoyl-sn-glycerol 3-phosphate in the cytosol. diacylglycerol kinase (n-C16:1) (EC 2.7.1.107), encoded by ERR2221106.contigs.RAST.CDS.3943.
- 1,2-Diacyl-sn-glycerol (dioctadecanoyl, n-C18:0) + ATP → ADP + H+ + 1,2-dioctadecanoyl-sn-glycerol 3-phosphate in the cytosol. diacylglycerol kinase (n-C18:0) (EC 2.7.1.107), encoded by ERR2221106.contigs.RAST.CDS.3943.
- 1,2-Diacyl-sn-glycerol (dioctadec-11-enoyl, n-C18:1) + ATP → ADP + H+ + 1,2-dioctadec-11-enoyl-sn-glycerol 3-phosphate in the cytosol. diacylglycerol kinase (n-C18:1) (EC 2.7.1.107), encoded by ERR2221106.contigs.RAST.CDS.3943.
- sn-Glycero-3-phosphocholine + H2O → Choline + Glycerol 3-phosphate + H+ in the cytosol. Glycerophosphodiester Phosphodiesterase (Glycerophosphocholine) (EC 3.1.4.2, 3.1.4.46), encoded by (ERR2221106.contigs.RAST.CDS.210 or ERR2221106.contigs.RAST.CDS.1025) or (ERR2221106.contigs.RAST.CDS.2699 or ERR2221106.contigs.RAST.CDS.2804).
- 1,2-Dianteisoheptadecanoyl-sn-glycerol + ATP → ADP + H+ + 1,2-dianteisoheptadecanoyl-sn-glycerol 3-phosphate (14-methyl-hexadecanoyl, anteiso-C17) in the cytosol. anteisoheptadecanoyl-Diacylglycerol kinase (EC 2.7.1.107), encoded by ERR2221106.contigs.RAST.CDS.3943.
- 1,2-Dianteisopentadecanoyl-sn-glycerol + ATP → ADP + H+ + 1,2-dianteisopentadecanoyl-sn-glycerol 3-phosphate (12-methyl-tetradecanoyl, anteiso-C15) in the cytosol. anteisopentadecanoyl-Diacylglycerol kinase (EC 2.7.1.107), encoded by ERR2221106.contigs.RAST.CDS.3943.
- 1,2-Diisoheptadecanoyl-sn-glycerol + ATP → ADP + H+ + 1,2-diisoheptadecanoyl-sn-glycerol 3-phosphate (15-methyl-hexadecanoyl, iso-C17) in the cytosol. isoheptadecanoyl-Diacylglycerol kinase (EC 2.7.1.107), encoded by ERR2221106.contigs.RAST.CDS.3943.
- 1,2-Diisohexadecanoyl-sn-glycerol + ATP → ADP + H+ + 1,2-diisohexadecanoyl-sn-glycerol 3-phosphate (14-methyl-pentadecanoyl, iso-C16) in the cytosol. isohexadecanoyl-Diacylglycerol kinase (EC 2.7.1.107), encoded by ERR2221106.contigs.RAST.CDS.3943.
- 1,2-Diisopentadecanoyl-sn-glycerol + ATP → ADP + H+ + 1,2-diisopentadecanoyl-sn-glycerol 3-phosphate (13-methyl-tetradecanoyl, iso-C15) in the cytosol. isopentadecanoyl-Diacylglycerol kinase (EC 2.7.1.107), encoded by ERR2221106.contigs.RAST.CDS.3943.
- 1,2-Diisotetradecanoyl-sn-glycerol + ATP → ADP + H+ + 1,2-diisotetradecanoyl-sn-glycerol 3-phosphate (12-methyl-tridecanoyl, iso-C14) in the cytosol. isotetradecanoyl-Diacylglycerol kinase (EC 2.7.1.107), encoded by ERR2221106.contigs.RAST.CDS.3943.
- 1-Acyl-sn-glycero-3-phosphoethanolamine (n-C12:0) + H2O → laurate + sn-Glycero-3-phosphoethanolamine + H+ in the cytosol. Lysophospholipase L1 (2-acylglycerophosphoethanolamine, n-C12:0) (EC 3.1.1.5), encoded by ERR2221106.contigs.RAST.CDS.4489.
- sn-Glycero-3-phosphoethanolamine + H2O → Ethanolamine + Glycerol 3-phosphate + H+ in the cytosol. Glycerophosphodiester phosphodiesterase (Glycerophosphoethanolamine) (EC 3.1.4.46), encoded by (ERR2221106.contigs.RAST.CDS.1025 or ERR2221106.contigs.RAST.CDS.210) or (ERR2221106.contigs.RAST.CDS.2804 or ERR2221106.contigs.RAST.CDS.2699).
- 1-Acyl-sn-glycero-3-phosphoethanolamine (n-C14:0) + H2O → sn-Glycero-3-phosphoethanolamine + H+ + tetradecanoate (n-C14:0) in the cytosol. Lysophospholipase L1 (2-acylglycerophosphoethanolamine, n-C14:0) (EC 3.1.1.5), encoded by ERR2221106.contigs.RAST.CDS.4489.
- 1-Acyl-sn-glycero-3-phosphoethanolamine (n-C14:1) + H2O → sn-Glycero-3-phosphoethanolamine + H+ + tetradecenoate (n-C14:1) in the cytosol. Lysophospholipase L1 (2-acylglycerophosphoethanolamine, n-C14:1) (EC 3.1.1.5), encoded by ERR2221106.contigs.RAST.CDS.4489.
- 1-Acyl-sn-glycero-3-phosphoethanolamine (n-C16:0) + H2O → sn-Glycero-3-phosphoethanolamine + H+ + Hexadecanoate (n-C16:0) in the cytosol. Lysophospholipase L1 (2-acylglycerophosphoethanolamine, n-C16:0) (EC 3.1.1.5), encoded by ERR2221106.contigs.RAST.CDS.4489.
- 1-Acyl-sn-glycero-3-phosphoethanolamine (n-C16:1) + H2O → sn-Glycero-3-phosphoethanolamine + H+ + Hexadecenoate (n-C16:1) in the cytosol. Lysophospholipase L1 (2-acylglycerophosphoethanolamine, n-C16:1) (EC 3.1.1.5), encoded by ERR2221106.contigs.RAST.CDS.4489.
- 1-Acyl-sn-glycero-3-phosphoethanolamine (n-C18:0) + H2O → sn-Glycero-3-phosphoethanolamine + H+ + octadecanoate (n-C18:0) in the cytosol. Lysophospholipase L1 (2-acylglycerophosphoethanolamine, n-C18:0) (EC 3.1.1.5), encoded by ERR2221106.contigs.RAST.CDS.4489.
- 1-Acyl-sn-glycero-3-phosphoethanolamine (n-C18:1) + H2O → sn-Glycero-3-phosphoethanolamine + H+ + octadecenoate (n-C18:1) in the cytosol. Lysophospholipase L1 (2-acylglycerophosphoethanolamine, n-C18:1) (EC 3.1.1.5), encoded by ERR2221106.contigs.RAST.CDS.4489.
- 1-Acyl-sn-glycero-3-phosphoglycerol (n-C12:0) + H2O → laurate + Glycerophosphoglycerol + H+ in the cytosol. Lysophospholipase L1 (2-acylglycerophosphoglycerol, n-C12:0) (EC 3.1.1.5), encoded by ERR2221106.contigs.RAST.CDS.4489.
- Glycerophosphoglycerol + H2O → Glycerol 3-phosphate + Glycerol + H+ in the cytosol. Glycerophosphodiester phosphodiesterase (Glycerophosphoglycerol) (EC 3.1.4.46), encoded by (ERR2221106.contigs.RAST.CDS.210 or ERR2221106.contigs.RAST.CDS.1025) or (ERR2221106.contigs.RAST.CDS.2699 or ERR2221106.contigs.RAST.CDS.2804).
- 1-Acyl-sn-glycero-3-phosphoglycerol (n-C14:0) + H2O → Glycerophosphoglycerol + H+ + tetradecanoate (n-C14:0) in the cytosol. Lysophospholipase L1 (2-acylglycerophosphoglycerol, n-C14:0) (EC 3.1.1.5), encoded by ERR2221106.contigs.RAST.CDS.4489.
- 1-Acyl-sn-glycero-3-phosphoglycerol (n-C14:1) + H2O → Glycerophosphoglycerol + H+ + tetradecenoate (n-C14:1) in the cytosol. Lysophospholipase L1 (2-acylglycerophosphoglycerol, n-C14:1) (EC 3.1.1.5), encoded by ERR2221106.contigs.RAST.CDS.4489.
- 1-Acyl-sn-glycero-3-phosphoglycerol (n-C16:0) + H2O → Glycerophosphoglycerol + H+ + Hexadecanoate (n-C16:0) in the cytosol. Lysophospholipase L1 (2-acylglycerophosphoglycerol, n-C16:0) (EC 3.1.1.5), encoded by ERR2221106.contigs.RAST.CDS.4489.
- 1-Acyl-sn-glycero-3-phosphoglycerol (n-C16:1) + H2O → Glycerophosphoglycerol + H+ + Hexadecenoate (n-C16:1) in the cytosol. Lysophospholipase L1 (2-acylglycerophosphoglycerol, n-C16:1) (EC 3.1.1.5), encoded by ERR2221106.contigs.RAST.CDS.4489.
- 1-Acyl-sn-glycero-3-phosphoglycerol (n-C18:0) + H2O → Glycerophosphoglycerol + H+ + octadecanoate (n-C18:0) in the cytosol. Lysophospholipase L1 (2-acylglycerophosphoglycerol, n-C18:0) (EC 3.1.1.5), encoded by ERR2221106.contigs.RAST.CDS.4489.
- 1-Acyl-sn-glycero-3-phosphoglycerol (n-C18:1) + H2O → Glycerophosphoglycerol + H+ + octadecenoate (n-C18:1) in the cytosol. Lysophospholipase L1 (2-acylglycerophosphoglycerol, n-C18:1) (EC 3.1.1.5), encoded by ERR2221106.contigs.RAST.CDS.4489.
- 2-dodecanoyl-sn-glycerol 3-phosphate + H2O → laurate + Glycerol 3-phosphate + 2 H+ in the cytosol. Lysophospholipase L2 (2-acylglycerophosphotidate, n-C12:0) (EC 3.1.1.5), encoded by ERR2221106.contigs.RAST.CDS.4489.
- 2-tetradecanoyl-sn-glycerol 3-phosphate + H2O → Glycerol 3-phosphate + 2 H+ + tetradecanoate (n-C14:0) in the cytosol. Lysophospholipase L2 (2-acylglycerophosphotidate, n-C14:0) (EC 3.1.1.5), encoded by ERR2221106.contigs.RAST.CDS.4489.
- 2-tetradec-7-enoyl-sn-glycerol 3-phosphate + H2O → Glycerol 3-phosphate + 2 H+ + tetradecenoate (n-C14:1) in the cytosol. Lysophospholipase L2 (2-acylglycerophosphotidate, n-C14:1) (EC 3.1.1.5), encoded by ERR2221106.contigs.RAST.CDS.4489.
- 2-hexadecanoyl-sn-glycerol 3-phosphate + H2O → Glycerol 3-phosphate + 2 H+ + Hexadecanoate (n-C16:0) in the cytosol. Lysophospholipase L2 (2-acylglycerophosphotidate, n-C16:0) (EC 3.1.1.5), encoded by ERR2221106.contigs.RAST.CDS.4489.
- 2-hexadec-9-enoyl-sn-glycerol 3-phosphate + H2O → Glycerol 3-phosphate + 2 H+ + Hexadecenoate (n-C16:1) in the cytosol. Lysophospholipase L2 (2-acylglycerophosphotidate, n-C16:1) (EC 3.1.1.5), encoded by ERR2221106.contigs.RAST.CDS.4489.
- 2-octadecanoyl-sn-glycerol 3-phosphate + H2O → Glycerol 3-phosphate + 2 H+ + octadecanoate (n-C18:0) in the cytosol. Lysophospholipase L2 (2-acylglycerophosphotidate, n-C18:0) (EC 3.1.1.5), encoded by ERR2221106.contigs.RAST.CDS.4489.
- 2-octadec-11-enoyl-sn-glycerol 3-phosphate + H2O → Glycerol 3-phosphate + 2 H+ + octadecenoate (n-C18:1) in the cytosol. Lysophospholipase L2 (2-acylglycerophosphotidate, n-C18:1) (EC 3.1.1.5), encoded by ERR2221106.contigs.RAST.CDS.4489.
- 2-Acyl-sn-glycero-3-phosphoethanolamine (n-C12:0) + H2O → laurate + sn-Glycero-3-phosphoethanolamine + H+ in the cytosol. Lysophospholipase L2 (2-acylglycerophosphoethanolamine, n-C12:0) (EC 3.1.1.5), encoded by ERR2221106.contigs.RAST.CDS.4489.
- 2-Acyl-sn-glycero-3-phosphoethanolamine (n-C14:0) + H2O → sn-Glycero-3-phosphoethanolamine + H+ + tetradecanoate (n-C14:0) in the cytosol. Lysophospholipase L2 (2-acylglycerophosphoethanolamine, n-C14:0) (EC 3.1.1.5), encoded by ERR2221106.contigs.RAST.CDS.4489.
- 2-Acyl-sn-glycero-3-phosphoethanolamine (n-C14:1) + H2O → sn-Glycero-3-phosphoethanolamine + H+ + tetradecenoate (n-C14:1) in the cytosol. Lysophospholipase L2 (2-acylglycerophosphoethanolamine, n-C14:1) (EC 3.1.1.5), encoded by ERR2221106.contigs.RAST.CDS.4489.
- 2-Acyl-sn-glycero-3-phosphoethanolamine (n-C16:0) + H2O → sn-Glycero-3-phosphoethanolamine + H+ + Hexadecanoate (n-C16:0) in the cytosol. Lysophospholipase L2 (2-acylglycerophosphoethanolamine, n-C16:0) (EC 3.1.1.5), encoded by ERR2221106.contigs.RAST.CDS.4489.
- 2-Acyl-sn-glycero-3-phosphoethanolamine (n-C16:1) + H2O → sn-Glycero-3-phosphoethanolamine + H+ + Hexadecenoate (n-C16:1) in the cytosol. Lysophospholipase L2 (2-acylglycerophosphoethanolamine, n-C16:1) (EC 3.1.1.5), encoded by ERR2221106.contigs.RAST.CDS.4489.
- 2-Acyl-sn-glycero-3-phosphoethanolamine (n-C18:0) + H2O → sn-Glycero-3-phosphoethanolamine + H+ + octadecanoate (n-C18:0) in the cytosol. Lysophospholipase L2 (2-acylglycerophosphoethanolamine, n-C18:0) (EC 3.1.1.5), encoded by ERR2221106.contigs.RAST.CDS.4489.
- 2-Acyl-sn-glycero-3-phosphoethanolamine (n-C18:1) + H2O → sn-Glycero-3-phosphoethanolamine + H+ + octadecenoate (n-C18:1) in the cytosol. Lysophospholipase L2 (2-acylglycerophosphoethanolamine, n-C18:1) (EC 3.1.1.5), encoded by ERR2221106.contigs.RAST.CDS.4489.
- 2-Acyl-sn-glycero-3-phosphoglycerol (n-C12:0) + H2O → laurate + Glycerophosphoglycerol + H+ in the cytosol. Lysophospholipase L2 (2-acylglycerophosphoglycerol, n-C12:0) (EC 3.1.1.5), encoded by ERR2221106.contigs.RAST.CDS.4489.
- 2-Acyl-sn-glycero-3-phosphoglycerol (n-C14:0) + H2O → Glycerophosphoglycerol + H+ + tetradecanoate (n-C14:0) in the cytosol. Lysophospholipase L2 (2-acylglycerophosphoglycerol, n-C14:0) (EC 3.1.1.5), encoded by ERR2221106.contigs.RAST.CDS.4489.
- 2-Acyl-sn-glycero-3-phosphoglycerol (n-C14:1) + H2O → Glycerophosphoglycerol + H+ + tetradecenoate (n-C14:1) in the cytosol. Lysophospholipase L2 (2-acylglycerophosphoglycerol, n-C14:1) (EC 3.1.1.5), encoded by ERR2221106.contigs.RAST.CDS.4489.
- 2-Acyl-sn-glycero-3-phosphoglycerol (n-C16:0) + H2O → Glycerophosphoglycerol + H+ + Hexadecanoate (n-C16:0) in the cytosol. Lysophospholipase L2 (2-acylglycerophosphoglycerol, n-C16:0) (EC 3.1.1.5), encoded by ERR2221106.contigs.RAST.CDS.4489.
- 2-Acyl-sn-glycero-3-phosphoglycerol (n-C16:1) + H2O → Glycerophosphoglycerol + H+ + Hexadecenoate (n-C16:1) in the cytosol. Lysophospholipase L2 (2-acylglycerophosphoglycerol, n-C16:1) (EC 3.1.1.5), encoded by ERR2221106.contigs.RAST.CDS.4489.
- 2-Acyl-sn-glycero-3-phosphoglycerol (n-C18:0) + H2O → Glycerophosphoglycerol + H+ + octadecanoate (n-C18:0) in the cytosol. Lysophospholipase L2 (2-acylglycerophosphoglycerol, n-C18:0) (EC 3.1.1.5), encoded by ERR2221106.contigs.RAST.CDS.4489.
- 2-Acyl-sn-glycero-3-phosphoglycerol (n-C18:1) + H2O → Glycerophosphoglycerol + H+ + octadecenoate (n-C18:1) in the cytosol. Lysophospholipase L2 (2-acylglycerophosphoglycerol, n-C18:1) (EC 3.1.1.5), encoded by ERR2221106.contigs.RAST.CDS.4489.